RNA biosynthesis > DNA-binding transcriptional regulation > beta-hairpin exposed by alpha/beta-scaffold structure > ERF transcription factor activity
Solanum tuberosum, MapMan bin assignment (Mercator4 v7, UniTato)

Identifier: 14.5.7.10
Parent bin: RNA biosynthesis > DNA-binding transcriptional regulation > beta-hairpin exposed by alpha/beta-scaffold structure
Child terms with annotated genes: 14 > 5 > 7 > 10 > 6 (16); RNA biosynthesis > DNA-binding transcriptional regulation > beta-hairpin exposed by alpha/beta-scaffold structure > ERF transcription factor activity > subgroup ERF-I transcription factor (10); RNA biosynthesis > DNA-binding transcriptional regulation > beta-hairpin exposed by alpha/beta-scaffold structure > ERF transcription factor activity > subgroup ERF-II transcriptional regulator activities (8); RNA biosynthesis > DNA-binding transcriptional regulation > beta-hairpin exposed by alpha/beta-scaffold structure > ERF transcription factor activity > subgroup ERF-III transcription factor (30); RNA biosynthesis > DNA-binding transcriptional regulation > beta-hairpin exposed by alpha/beta-scaffold structure > ERF transcription factor activity > subgroup ERF-IV/DREB2 transcription factor (9); RNA biosynthesis > DNA-binding transcriptional regulation > beta-hairpin exposed by alpha/beta-scaffold structure > ERF transcription factor activity > subgroup ERF-V transcriptional regulator activities (12); 14 > 5 > 7 > 10 > 7 (5); RNA biosynthesis > DNA-binding transcriptional regulation > beta-hairpin exposed by alpha/beta-scaffold structure > ERF transcription factor activity > subgroup ERF-VIII transcription factor (13); RNA biosynthesis > DNA-binding transcriptional regulation > beta-hairpin exposed by alpha/beta-scaffold structure > ERF transcription factor activity > subgroup ERF-IX transcription factor (42); RNA biosynthesis > DNA-binding transcriptional regulation > beta-hairpin exposed by alpha/beta-scaffold structure > ERF transcription factor activity > subgroup ERF-X transcription factor (12)

14 > 5 > 7 > 10 > 6 (16):
- Soltu.DM.08G028690
- Soltu.DM.06G013640
- Soltu.DM.03G022940
- PGSC0003DMG400036561
- Sotub01g009660
- Soltu.DM.03G034070
- PGSC0003DMG400040856
- PGSC0003DMG400034583
- Soltu.DM.01G034620
- Sotub01g009640
- Sotub01g009670
- Soltu.DM.05G003250
- Soltu.DM.06G032890
- Soltu.DM.05G003020
- Soltu.DM.04G001950
- PGSC0003DMG400038932

RNA biosynthesis > DNA-binding transcriptional regulation > beta-hairpin exposed by alpha/beta-scaffold structure > ERF transcription factor activity > subgroup ERF-I transcription factor (10):
PGSC0003DMG400015312, PGSC0003DMG400041562, Soltu.DM.04G021630, Soltu.DM.04G029170, Soltu.DM.07G019630, Soltu.DM.08G004720, Soltu.DM.08G028970, Soltu.DM.12G007120, Sotub12g005910, Sotub12g006010

RNA biosynthesis > DNA-binding transcriptional regulation > beta-hairpin exposed by alpha/beta-scaffold structure > ERF transcription factor activity > subgroup ERF-II transcriptional regulator activities (8):
LOC102581911, Soltu.DM.01G017610, Soltu.DM.02G028400, Soltu.DM.03G005790, Soltu.DM.04G033390, Soltu.DM.06G015880, Soltu.DM.07G012990, Soltu.DM.12G026290

RNA biosynthesis > DNA-binding transcriptional regulation > beta-hairpin exposed by alpha/beta-scaffold structure > ERF transcription factor activity > subgroup ERF-III transcription factor (30):
Soltu.DM.12G010320 Sotub11g027390 Soltu.DM.09G004050 LOC102585538 Soltu.DM.03G035540 Soltu.DM.03G016750 Soltu.DM.03G016730 Soltu.DM.06G012920 Soltu.DM.05G020580 Soltu.DM.05G020210 Soltu.DM.11G016080 Soltu.DM.08G024650 Soltu.DM.03G016710 Soltu.DM.06G023090 Soltu.DM.12G007790 Soltu.DM.10G024840 Soltu.DM.08G015040 Soltu.DM.01G006810 Soltu.DM.03G016720 Soltu.DM.11G025380 Soltu.DM.01G031210 Soltu.DM.03G016740 Soltu.DM.08G000080 Soltu.DM.08G024640 Soltu.DM.03G016700
Soltu.DM.12G025240 Soltu.DM.11G016120 Soltu.DM.10G009280 Soltu.DM.08G000070 Soltu.DM.08G000050

RNA biosynthesis > DNA-binding transcriptional regulation > beta-hairpin exposed by alpha/beta-scaffold structure > ERF transcription factor activity > subgroup ERF-IV/DREB2 transcription factor (9):
Soltu.DM.03G013170, Soltu.DM.03G013180, Soltu.DM.04G019860, Soltu.DM.04G036000, Soltu.DM.05G022450, Soltu.DM.06G010320, Soltu.DM.10G019280, Soltu.DM.10G019300, Soltu.DM.10G027100

RNA biosynthesis > DNA-binding transcriptional regulation > beta-hairpin exposed by alpha/beta-scaffold structure > ERF transcription factor activity > subgroup ERF-V transcriptional regulator activities (12):
Soltu.DM.01G001090, Soltu.DM.01G032490, Soltu.DM.02G009420, Soltu.DM.03G028470, Soltu.DM.03G030680, Soltu.DM.03G031310, Soltu.DM.03G034330, Soltu.DM.06G014100, Soltu.DM.06G019590, Soltu.DM.06G024040, Soltu.DM.10G026740, Soltu.DM.12G026580

14 > 5 > 7 > 10 > 7 (5):
- Soltu.DM.01G020840
- Soltu.DM.03G037290
- Soltu.DM.06G022200
- Soltu.DM.09G023730
- Soltu.DM.12G008880

RNA biosynthesis > DNA-binding transcriptional regulation > beta-hairpin exposed by alpha/beta-scaffold structure > ERF transcription factor activity > subgroup ERF-VIII transcription factor (13):
Soltu.DM.01G022440, Soltu.DM.02G017280, Soltu.DM.03G001930, Soltu.DM.04G015430, Soltu.DM.04G015510, Soltu.DM.05G009880, Soltu.DM.07G016680, Soltu.DM.07G020090, Soltu.DM.07G026580, Soltu.DM.10G001250, Soltu.DM.10G005000, Soltu.DM.12G022800, Soltu.DM.12G023370

RNA biosynthesis > DNA-binding transcriptional regulation > beta-hairpin exposed by alpha/beta-scaffold structure > ERF transcription factor activity > subgroup ERF-IX transcription factor (42):
Soltu.DM.02G016650, Sotub03g005740, LOC102596096, Soltu.DM.03G014550, Soltu.DM.11G001300, Soltu.DM.03G014570, PGSC0003DMG400040573, Soltu.DM.05G020900, Sotub05g023520, Sotub03g005730, Soltu.DM.05G022080, Sotub01g029460, Soltu.DM.08G024150, LOC102589360, Soltu.DM.08G024160, Sotub03g005750, Soltu.DM.09G021200, Soltu.DM.11G007940, Sotub01g029560, Soltu.DM.05G022070, LOC102590684, Soltu.DM.03G014580, LOC107059006, Soltu.DM.08G000970, Soltu.DM.05G020550,
Sotub11g016330, Soltu.DM.09G026500, LOC107062261, Soltu.DM.08G024170, LOC102586378, PGSC0003DMG400014610, Soltu.DM.05G022060, Soltu.DM.03G031550, Soltu.DM.09G021190, Soltu.DM.09G026510, Soltu.DM.02G016660, Sotub01g029570, Soltu.DM.03G014560, Soltu.DM.04G008930, LOC102590340, Soltu.DM.11G001310, Soltu.DM.11G001290

RNA biosynthesis > DNA-binding transcriptional regulation > beta-hairpin exposed by alpha/beta-scaffold structure > ERF transcription factor activity > subgroup ERF-X transcription factor (12):
- Soltu.DM.01G047760
- Soltu.DM.02G028900
- Soltu.DM.02G028910
- Soltu.DM.03G032450
- Soltu.DM.04G008290
- Soltu.DM.04G024100
- Soltu.DM.04G027450
- Soltu.DM.10G015420
- Soltu.DM.10G015440
- Soltu.DM.10G015450
- Soltu.DM.12G007600
- Soltu.DM.12G011520
